Lipoprotein biosynthesis (N-acyl transfer) in Paraburkholderia polaris

Class: Protein modification. Proteins placed by automatic annotation (unreviewed entries).

Member: apolipoprotein N-acyltransferase (EC 2.3.1.269). Genes: lnt (HHL24_09525, A0A848I9H6)
  N-terminal S-1,2-diacyl-sn-glyceryl-L-cysteinyl-[lipoprotein] + a glycerophospholipid = N-acyl-S-1,2-diacyl-sn-glyceryl-L-cysteinyl-[lipoprotein] + a 2-acyl-sn-glycero-3-phospholipid + H(+) [RHEA:48228]
